Pathway: Lipopolysaccharide biosynthesis - Cryptomeria japonica (Japanese cedar)
KEGG pathway cjf00540
Organism: Cryptomeria japonica (Japanese cedar) (Eukaryotes > Plants > other Seed plants > Cypress family)
Genes are placed on KEGG's reference pathway by orthology. The organism may not use every step.
Class: Metabolism > Glycan biosynthesis and metabolism

[KDO2-lipid A biosynthesis, Raetz pathway, LpxL-LpxM type (module M00060, partly present)]
1. UDP-N-acetyl-alpha-D-glucosamine => UDP-3-O-(3-hydroxytetradecanoyl)-N-acetylglucosamine. (3R)-3-Hydroxytetradecanoyl-[acyl-carrier protein] + UDP-N-acetyl-alpha-D-glucosamine <=> Acyl-carrier protein + UDP-3-O-(3-hydroxytetradecanoyl)-N-acetylglucosamine (R04567, EC 2.3.1.129). Catalysed by UDP-N-acetylglucosamine acyltransferase: 131030544.
2. UDP-3-O-(3-hydroxytetradecanoyl)-N-acetylglucosamine => UDP-3-O-(3-hydroxytetradecanoyl)-D-glucosamine. UDP-3-O-(3-hydroxytetradecanoyl)-N-acetylglucosamine + H2O <=> UDP-3-O-(3-hydroxytetradecanoyl)-D-glucosamine + Acetate (R04587, EC 3.5.1.108). Catalysed by UDP-3-O-[3-hydroxymyristoyl] N-acetylglucosamine deacetylase: 131044817.
3. UDP-3-O-(3-hydroxytetradecanoyl)-D-glucosamine => UDP-2,3-bis(3-hydroxytetradecanoyl)glucosamine. Reaction R04550. No gene is listed for this step.
4. UDP-2,3-bis(3-hydroxytetradecanoyl)glucosamine => Lipid X. Reaction R04549. No gene is listed for this step.
5. UDP-2,3-bis(3-hydroxytetradecanoyl)glucosamine + Lipid X => Lipid A disaccharide. UDP-2,3-bis(3-hydroxytetradecanoyl)glucosamine + Lipid X <=> UDP + Lipid A disaccharide (R04606, EC 2.4.1.182). Catalysed by lipid-A-disaccharide synthase: 131041705, 131068618.
6. Lipid A disaccharide => 2,3,2'3'-Tetrakis(3-hydroxytetradecanoyl)-D-glucosaminyl-1,6-beta-D-glucosamine 1,4'-bisphosphate. ATP + Lipid A disaccharide <=> ADP + 2,3,2'3'-Tetrakis(3-hydroxytetradecanoyl)-D-glucosaminyl-1,6-beta-D-glucosamine 1,4'-bisphosphate (R04657, EC 2.7.1.130). Catalysed by tetraacyldisaccharide 4'-kinase: 131032064.
7. 2,3,2'3'-Tetrakis(3-hydroxytetradecanoyl)-D-glucosaminyl-1,6-beta-D-glucosamine 1,4'-bisphosphate => 3-Deoxy-D-manno-octulosonyl-lipid IV(A). 2,3,2'3'-Tetrakis(3-hydroxytetradecanoyl)-D-glucosaminyl-1,6-beta-D-glucosamine 1,4'-bisphosphate + CMP-3-deoxy-D-manno-octulosonate <=> 3-Deoxy-D-manno-octulosonyl-lipid IV(A) + CMP (R04658, EC 2.4.99.12). Catalysed by 3-deoxy-D-manno-octulosonic-acid transferase: 131068334.
8. 3-Deoxy-D-manno-octulosonyl-lipid IV(A) => KDO2-lipid IVA. 3-Deoxy-D-manno-octulosonyl-lipid IV(A) + CMP-3-deoxy-D-manno-octulosonate <=> KDO2-lipid IVA + CMP (R05074, EC 2.4.99.13). Catalysed by 3-deoxy-D-manno-octulosonic-acid transferase: 131068334.
9. KDO2-lipid IVA => Lauroyl-KDO2-lipid IV(A). Reaction R05146. No gene is listed for this step.
10. Lauroyl-KDO2-lipid IV(A) => KDO2-lipid A. Reaction R05075. No gene is listed for this step.

[Further reactions]
  3-Deoxy-D-manno-octulosonyl-lipid IV(A) + CMP-3-deoxy-D-manno-octulosonate <=> Di[3-deoxy-D-manno-octulosonyl]-lipid IV(A) + CMP (R06285, EC 2.4.99.13). Catalysed by 3-deoxy-D-manno-octulosonic-acid transferase: 131068334.
